A KEGG organism pathway
Organism: Yersinia hibernica CFS1934 (Prokaryotes > Bacteria > Enterobacteria > Yersinia)
Projected from a reference pathway through KEGG orthologs, so not all of it need apply to this organism.

[Genes]
* D5F51_17390: RNA pyrophosphohydrolase [K08311; EC 3.6.1.-]
* D5F51_06455: ribonuclease E [K08300; EC 3.1.26.12]
* rhlB (D5F51_00885): ATP-dependent RNA helicase RhlB [K03732; EC 5.6.2.7]
* D5F51_04595: phosphopyruvate hydratase [K01689; EC 4.2.1.11]
* pnp (D5F51_02475): polyribonucleotide nucleotidyltransferase [K00962; EC 2.7.7.8]
* rhlE (D5F51_12380): ATP-dependent RNA helicase RhlE [K11927; EC 5.6.2.7]
* D5F51_02195: ribonuclease R [K12573; EC 3.1.13.1]
* D5F51_02490: DEAD/DEAH family ATP-dependent RNA helicase [K05592; EC 5.6.2.7]
* recQ (D5F51_01100): ATP-dependent DNA helicase RecQ [K03654; EC 5.6.2.4]
* rho (D5F51_00895): transcription termination factor Rho [K03628]
* pfkA (D5F51_00455): 6-phosphofructokinase [K00850; EC 2.7.1.11]
* dnaK (D5F51_03640): molecular chaperone DnaK [K04043]
* groL (D5F51_02025): chaperonin GroEL [K04077; EC 5.6.1.7]
* D5F51_02155: RNA chaperone Hfq [K03666]
* ppk1 (D5F51_15930): polyphosphate kinase 1 [K00937; EC 2.7.4.1]
* D5F51_04470: polynucleotide adenylyltransferase [K00970; EC 2.7.7.19]

This pathway is RNA degradation - Yersinia hibernica CFS1934.
KEGG pathway yhi03018
Class: Genetic Information Processing > Folding, sorting and degradation
